Clusters of the STRING functional association network
Organism: Phocaeicola massiliensis B84634 = Timone 84634 = DSM 17679 = JCM 13223

Mixed, incl. DNA binding HTH domain, AraC-type, and Domain of unknown function: EOA58392.1, EOA58243.1, EOA58307.1, EOA58309.1, EOA58350.1, EOA58061.1, EOA58062.1, EOA58063.1, EOA58064.1, EOA58065.1, EOA57593.1, EOA57600.1, EOA56754.1, EOA56318.1, EOA55765.1, EOA55769.1, EOA55770.1, EOA54767.1, EOA54817.1, EOA54463.1, EOA54042.1, EOA54043.1, EOA54044.1, EOA54045.1, EOA54046.1, EOA53639.1, EOA53276.1, EOA53100.1, EOA53101.1, EOA53124.1, EOA53125.1, EOA52677.1, EOA52979.1, EOA52252.1, EOA52253.1, EOA52434.1, EOA52435.1, EOA52436.1, EOA52439.1, EOA52440.1, EOA52441.1, EOA52442.1, EOA52443.1, EOA52446.1, EOA52478.1, EOA52479.1
DNA binding HTH domain, AraC-type, and Domain of unknown function: EOA58392.1, EOA58243.1, EOA58307.1, EOA58309.1, EOA58350.1, EOA58064.1, EOA57593.1, EOA57600.1, EOA56754.1, EOA56318.1, EOA55770.1, EOA54767.1, EOA54817.1, EOA54463.1, EOA54042.1, EOA54043.1, EOA54044.1, EOA54045.1, EOA54046.1, EOA53639.1, EOA53276.1, EOA53100.1, EOA53101.1, EOA53124.1, EOA53125.1, EOA52677.1, EOA52979.1, EOA52252.1, EOA52253.1, EOA52434.1, EOA52435.1, EOA52436.1, EOA52439.1, EOA52440.1, EOA52441.1, EOA52442.1, EOA52443.1, EOA52446.1, EOA52478.1, EOA52479.1
DNA binding HTH domain, AraC-type, and Domain of unknown function: EOA58392.1, EOA58243.1, EOA58307.1, EOA58309.1, EOA58350.1, EOA58064.1, EOA57593.1, EOA57600.1, EOA56754.1, EOA56318.1, EOA55770.1, EOA54767.1, EOA54817.1, EOA54463.1, EOA53639.1, EOA53276.1, EOA53100.1, EOA53101.1, EOA53124.1, EOA53125.1, EOA52677.1, EOA52979.1, EOA52252.1, EOA52253.1, EOA52434.1, EOA52435.1, EOA52436.1, EOA52439.1, EOA52440.1, EOA52441.1, EOA52442.1, EOA52443.1, EOA52446.1, EOA52478.1, EOA52479.1
DNA binding HTH domain, AraC-type, and Domain of unknown function: EOA58392.1, EOA58243.1, EOA58307.1, EOA58309.1, EOA58350.1, EOA58064.1, EOA57593.1, EOA57600.1, EOA56754.1, EOA56318.1, EOA55770.1, EOA54767.1, EOA54817.1, EOA54463.1, EOA53639.1, EOA53276.1, EOA53100.1, EOA53101.1, EOA53124.1, EOA53125.1, EOA52677.1, EOA52979.1, EOA52252.1, EOA52253.1, EOA52434.1, EOA52435.1, EOA52436.1, EOA52478.1, EOA52479.1
DNA binding HTH domain, AraC-type: EOA58392.1, EOA58243.1, EOA58307.1, EOA58309.1, EOA58350.1, EOA58064.1, EOA57593.1, EOA57600.1, EOA56754.1, EOA56318.1, EOA55770.1, EOA54767.1, EOA54817.1, EOA54463.1, EOA53639.1, EOA53276.1, EOA53100.1, EOA53101.1, EOA53124.1, EOA53125.1, EOA52677.1, EOA52979.1
DNA binding HTH domain, AraC-type: EOA58392.1, EOA58243.1, EOA58350.1, EOA58064.1, EOA57593.1, EOA57600.1, EOA56754.1, EOA56318.1, EOA55770.1, EOA54767.1, EOA54817.1, EOA54463.1, EOA53639.1, EOA53276.1, EOA52677.1, EOA52979.1
Transcription regulator HTH, AraC- type, and Helix-turn-helix domain: EOA58243.1, EOA58350.1, EOA58064.1, EOA57593.1, EOA56754.1, EOA56318.1, EOA54767.1, EOA54463.1, EOA53276.1, EOA52979.1
Transcription regulator HTH-like, and RmlC-like cupin domain superfamily: EOA58243.1, EOA58064.1, EOA57593.1, EOA54767.1, EOA54463.1
Uronic acid metabolic process, and Carbohydrate kinase PfkB: uxaC, uxuA, EOA55752.1, EOA55753.1, EOA52761.1
Mixed, incl. C-terminal-processing peptidase S41A, and N-acetyltransferase activity: EOA52439.1, EOA52440.1, EOA52441.1, EOA52442.1, EOA52443.1, EOA52446.1
Mixed, incl. Mannoside phosphorylase, and Endonuclease/Exonuclease/phosphatase family: EOA54042.1, EOA54043.1, EOA54044.1, EOA54045.1, EOA54046.1
Mostly uncharacterized, incl. UvrD-like helicase C-terminal domain, and DNA topoisomerase 3-like, TOPRIM domain: EOA54455.1, EOA54459.1, EOA54460.1, EOA54461.1, EOA53843.1, EOA53844.1, EOA53845.1, EOA53846.1, EOA53847.1, EOA53848.1, EOA53849.1, EOA53850.1, EOA53534.1, EOA53535.1, EOA53537.1
Mixed, incl. Penicillin binding protein transpeptidase domain, and Protein serine/threonine kinase activity: EOA53843.1, EOA53844.1, EOA53845.1, EOA53846.1, EOA53847.1, EOA53848.1
Mixed, incl. UvrD-like helicase C-terminal domain, and DNA topoisomerase 3-like, TOPRIM domain: EOA54455.1, EOA54459.1, EOA54460.1, EOA54461.1, EOA53534.1, EOA53535.1, EOA53537.1
Mixed, incl. Cation transporter, and Regulator of K+ conductance, N-terminal: EOA55094.1, EOA55095.1, EOA55096.1, EOA55097.1, EOA55098.1, EOA55099.1, EOA55100.1, EOA53112.1, EOA53113.1, EOA53114.1, EOA53116.1, EOA53118.1, EOA53119.1, EOA53120.1
Potassium ion transmembrane transport, and Protein of unknown function DUF4858: EOA53112.1, EOA53113.1, EOA53114.1, EOA53116.1, EOA53118.1
Mixed, incl. Cation transporter, and Protein of unknown function DUF4738: EOA55096.1, EOA55097.1, EOA55098.1, EOA55099.1, EOA55100.1
Mixed, incl. Queuosine metabolic process, and Elongator protein 3, MiaB family, Radical SAM: EOA58299.1, queE, EOA58024.1, queC, queF, EOA57814.1, EOA57816.1, EOA57817.1, EOA57818.1, EOA57819.1, EOA57820.1, EOA57821.1, tgt, EOA56369.1, EOA56370.1, EOA56371.1, EOA56372.1, lipB, EOA55757.1, EOA55758.1, mgsA, EOA54650.1, EOA54651.1, EOA54653.1, EOA54350.1, EOA54351.1, EOA54352.1, lipA, EOA54354.1, queA, EOA53489.1, EOA53490.1, EOA53491.1, EOA53492.1, EOA53253.1, EOA53254.1, EOA53255.1, EOA53256.1, EOA53257.1, EOA53258.1, queA-2
Mixed, incl. Queuosine metabolic process, and Elongator protein 3, MiaB family, Radical SAM: EOA58299.1, queE, EOA58024.1, queC, queF, EOA57814.1, EOA57816.1, EOA57817.1, EOA57818.1, EOA57819.1, EOA57820.1, EOA57821.1, tgt, mgsA, EOA54650.1, EOA54651.1, EOA54653.1, queA, EOA53489.1, EOA53490.1, EOA53491.1, EOA53492.1, EOA53253.1, EOA53254.1, EOA53255.1, EOA53256.1, EOA53257.1, EOA53258.1, queA-2
Queuosine metabolic process, and RNA 3-end processing: EOA58299.1, queE, EOA58024.1, queC, queF, tgt, queA, EOA53253.1, EOA53254.1, EOA53255.1, EOA53256.1, EOA53257.1, EOA53258.1, queA-2
Queuosine metabolic process: EOA58299.1, queE, EOA58024.1, queC, queF
Mixed, incl. RNA 3-end processing, and Organic radical-activating enzymes: EOA53253.1, EOA53254.1, EOA53255.1, EOA53256.1, EOA53257.1, EOA53258.1
Mostly uncharacterized, incl. Coenzyme PQQ synthesis protein D, and Anaerobic sulphatase maturase, radical SAM: EOA57814.1, EOA57816.1, EOA57817.1, EOA57818.1, EOA57819.1, EOA57820.1, EOA57821.1, EOA53489.1, EOA53490.1, EOA53491.1, EOA53492.1
Mixed, incl. Anaerobic sulphatase maturase, radical SAM, and Aminopeptidase activity: EOA57816.1, EOA57817.1, EOA57818.1, EOA57819.1, EOA57820.1, EOA57821.1
Mixed, incl. Protein lipoylation, and Metallo-beta-lactamase: EOA56369.1, EOA56370.1, EOA56371.1, EOA56372.1, lipB, EOA55757.1, EOA55758.1, EOA54350.1, EOA54351.1, EOA54352.1, lipA, EOA54354.1
Mixed, incl. Protein lipoylation, and Isopentenyl-diphosphate delta-isomerase activity: lipB, EOA54350.1, EOA54351.1, EOA54352.1, lipA, EOA54354.1
Mixed, incl. Heme binding, and Domain of unknown function (DUF4934): EOA58256.1, EOA58257.1, EOA58258.1, EOA55579.1, EOA54794.1, radA, EOA54797.1, EOA54798.1, EOA54059.1, EOA54060.1, EOA54061.1, EOA54111.1, EOA54112.1
Mixed, incl. Heme binding, and Protein import: EOA58256.1, EOA58257.1, EOA58258.1, EOA55579.1, EOA54059.1, EOA54060.1, EOA54061.1
Rhamnose metabolic process, and Fucose catabolic process: EOA58417.1, EOA54034.1, EOA54035.1, EOA53596.1, fucI
Mostly uncharacterized, incl. Secondary active transmembrane transporter activity, and Response to pH: EOA58403.1, EOA58404.1, EOA58405.1, EOA58406.1, EOA58407.1, EOA58408.1, EOA58409.1, EOA58410.1, EOA58248.1, EOA58249.1, EOA58250.1, EOA58251.1, EOA58301.1, EOA58302.1, EOA58303.1, EOA58304.1, EOA58306.1, EOA57589.1, EOA57590.1, EOA57591.1, EOA57592.1, EOA56793.1, EOA56794.1, EOA56833.1, EOA56834.1, EOA56835.1, EOA56311.1, EOA56312.1, EOA55755.1, EOA55526.1, EOA55306.1
Mostly uncharacterized, incl. Response to pH, and 1-butanol metabolic process: EOA58403.1, EOA58404.1, EOA58405.1, EOA58406.1, EOA58407.1, EOA58408.1, EOA58409.1, EOA58410.1, EOA58301.1, EOA58302.1, EOA58303.1, EOA58304.1, EOA58306.1, EOA57589.1, EOA57590.1, EOA57591.1, EOA57592.1, EOA56833.1, EOA56834.1, EOA56835.1, EOA56311.1, EOA56312.1, EOA55755.1, EOA55526.1, EOA55306.1
Mixed, incl. 1-butanol metabolic process, and FMN-binding split barrel: EOA58403.1, EOA58404.1, EOA58405.1, EOA58406.1, EOA58407.1, EOA58408.1, EOA58409.1, EOA58410.1, EOA58306.1, EOA55306.1
1-butanol metabolic process, and FMN-binding split barrel: EOA58403.1, EOA58404.1, EOA58405.1, EOA58306.1, EOA55306.1
Mixed, incl. Ribosomal protein S1-like RNA-binding domain, and Sigma-70, region 4: EOA58406.1, EOA58407.1, EOA58408.1, EOA58409.1, EOA58410.1
Mixed, incl. Na+/H+ antiporter, NhaC-like, C-terminal, and Thiol protease: EOA56833.1, EOA56834.1, EOA56835.1, EOA56311.1, EOA56312.1, EOA55755.1, EOA55526.1
Mixed, incl. Response to starvation, and Glycosyl hydrolase-like 10: EOA58248.1, EOA58249.1, EOA58250.1, EOA58251.1, EOA56793.1, EOA56794.1
Mostly uncharacterized, incl. NVEALA protein, and Ribosomal RNA adenine dimethylase: EOA57966.1, EOA57967.1, EOA57968.1, EOA57971.1, EOA57822.1, EOA57823.1, EOA57824.1, EOA57825.1, EOA57826.1, EOA57827.1, EOA57828.1, EOA57646.1, EOA57647.1, EOA57648.1, EOA57704.1, EOA57705.1, EOA57706.1, EOA57707.1, EOA57708.1, EOA57709.1, EOA57710.1, EOA56223.1, EOA56224.1, EOA56225.1, EOA56226.1, EOA56227.1, EOA56228.1, EOA56229.1, EOA55655.1, EOA55307.1, EOA55308.1, EOA55309.1, EOA55310.1, EOA55311.1, EOA53493.1, EOA53494.1, EOA53176.1, EOA53177.1, EOA53178.1, EOA53179.1, EOA52001.1, EOA52002.1, EOA52003.1, EOA52004.1, EOA52005.1, EOA52006.1, EOA52007.1, EOA52008.1, EOA52009.1, EOA52010.1, EOA52011.1
Mostly uncharacterized, incl. Ribosomal RNA adenine dimethylase, and Integrase, catalytic core: EOA57966.1, EOA57967.1, EOA57968.1, EOA57971.1, EOA57822.1, EOA57823.1, EOA57824.1, EOA57825.1, EOA57826.1, EOA57827.1, EOA57828.1, EOA57646.1, EOA57647.1, EOA57648.1, EOA57704.1, EOA57705.1, EOA57706.1, EOA57707.1, EOA57708.1, EOA57709.1, EOA57710.1, EOA56223.1, EOA56224.1, EOA56225.1, EOA56226.1, EOA56227.1, EOA56228.1, EOA56229.1, EOA55655.1, EOA55307.1, EOA55308.1, EOA55309.1, EOA55310.1, EOA55311.1, EOA53493.1, EOA53494.1, EOA53176.1, EOA53177.1, EOA53178.1, EOA53179.1
Mostly uncharacterized, incl. Ribosomal RNA adenine dimethylase, and Integrase, catalytic core: EOA57966.1, EOA57967.1, EOA57968.1, EOA57971.1, EOA57646.1, EOA57647.1, EOA57648.1, EOA57704.1, EOA57705.1, EOA57706.1, EOA57707.1, EOA57708.1, EOA57709.1, EOA57710.1, EOA56223.1, EOA56224.1, EOA56225.1, EOA56226.1, EOA56227.1, EOA56228.1, EOA56229.1, EOA55655.1, EOA55307.1, EOA55308.1, EOA55309.1, EOA55310.1, EOA55311.1, EOA53493.1, EOA53494.1, EOA53176.1, EOA53177.1, EOA53178.1, EOA53179.1
Mostly uncharacterized, incl. Ribosomal RNA adenine dimethylase, and Integrase, catalytic core: EOA57966.1, EOA57967.1, EOA57968.1, EOA57971.1, EOA57646.1, EOA57647.1, EOA57648.1, EOA56223.1, EOA56224.1, EOA56225.1, EOA56226.1, EOA56227.1, EOA56228.1, EOA56229.1, EOA55655.1, EOA55307.1, EOA55308.1, EOA55309.1, EOA55310.1, EOA55311.1, EOA53493.1, EOA53494.1, EOA53176.1, EOA53177.1, EOA53178.1, EOA53179.1
